Organism: Zea mays
Source: MapMan bin assignment (MapMan store resource 537)

Genes assigned to this bin (1):
- LOC100284755 (origin recognition complex subunit 6)

MapMan bin: Cell division > DNA replication > preinitiation > origin recognition complex > component ORC6
Identifier: 13.1.1.1.6
Parent bin: Cell division > DNA replication > preinitiation > origin recognition complex
